# Amino acid metabolism > biosynthesis > shikimate family > shikimate pathway > 3-dehydroquinate dehydratase and shikimate dehydrogenase

Organism: Brassica oleracea
Source: MapMan bin assignment (PLAZA 5.0)

Genes assigned to this bin (3):
- BolC5t34746H
- BolC1t05629H
- BolC3t16492H

Identifier: 4.1.5.1.3
Parent bin: Amino acid metabolism > biosynthesis > shikimate family > shikimate pathway
